Pathway: beta-Lactam resistance - Allorhizobium ampelinum
KEGG pathway avi01501
Organism: Allorhizobium ampelinum (Prokaryotes > Bacteria > Alphaproteobacteria > Allorhizobium)
Projected from a reference pathway through KEGG orthologs, so not all of it need apply to this organism.
Class: Human Diseases > Drug resistance: antimicrobial

Interactions and regulation (reference wiring, genes placed by orthology):
Key: -> activation, -| inhibition, => induced expression, =| repressed expression, --- binding, -+- dissociation, ..> indirect effect, -/- lost interaction, ... state change.
Avi_1053 [oxa] -| beta-Lactam antibiotics
beta-Lactam antibiotics -| mrcA/pbpC/Avi_1323 [mrcA]; pbpB2/Avi_2897 [ftsI]; the complex of acrB/Avi_5679 [acrB] + acrA/Avi_5678 [acrA] + Avi_2686 [tolC]
beta-Lactam antibiotics -> Avi_7030 [oppA] group (Avi_7030 [oppA], Avi_1405 [oppA], Avi_1404 [oppB], Avi_7029 [oppB], Avi_7028 [oppC], Avi_1403 [oppC], Avi_7027 [oppD], Avi_1402 [oppF], Avi_7026 [oppF]) (indirect effect)
Avi_7030 [oppA] group -> Avi_2673 [nagZ] (indirect effect)

Genes:
Avi_2673: glycosyl hydrolase [K01207; EC 3.2.1.52]
Avi_7030: ABC transporter substrate binding protein (oligopeptide) [K15580]
Avi_1405: ABC transporter substrate binding protein (oligopeptide) [K15580]
Avi_1404: ABC transporter membrane spanning protein (oligopeptide) [K15581]
Avi_7029: ABC transporter membrane spanning protein (oligopeptide) [K15581]
Avi_7028: ABC transporter membrane spanning protein (oligopeptide) [K15582]
Avi_1403: ABC transporter membrane spanning protein (oligopeptide) [K15582]
Avi_7027: ABC transporter nucleotide binding/ATPase protein (oligopeptide) [K15583]
Avi_1402: ABC transporter nucleotide binding/ATPase protein (oligopeptide) [K10823, K15583]
Avi_7026: ABC transporter nucleotide binding/ATPase protein (oligopeptide) [K10823]
Avi_5678: RND multidrug efflux membrane permease [K03585]
acrA (Avi_6029): acriflavin resistance protein A [K03585]
acrB (Avi_6028): acriflavin resistance protein B [K18138]
Avi_5679: AcrB/AcrD/AcrF family protein [K18138]
Avi_2686: Outer membrane secretion protein [K12340]
Avi_1323: penicillin binding protein [K05366; EC 2.4.99.28, 3.4.16.4]
mrcA (Avi_1797): penicillin-binding protein 1a [K05366; EC 2.4.99.28, 3.4.16.4]
pbpC (Avi_0305): penicillin-binding protein [K05366; EC 2.4.99.28, 3.4.16.4]
pbpB2 (Avi_9532): penicillin-binding protein [K03587; EC 3.4.16.4]
Avi_2897: penicillin binding protein 2 [K03587; EC 3.4.16.4]
Avi_1053: beta-lactamase class D [K17838; EC 3.5.2.6]
